A KEGG organism pathway
Organism: Pongo pygmaeus (Bornean orangutan) (Eukaryotes > Animals > Mammals > Primates)
Genes are placed on KEGG's reference pathway by orthology. The organism may not use every step.

## Reactions
* (Glc)3 (GlcNAc)2 (Man)9 (PP-Dol)1 + Protein asparagine => Dolichyl diphosphate + (Glc)3 (GlcNAc)2 (Man)9 (Asn)1. Protein asparagine + G00008 <=> Dolichyl diphosphate + G00009 (R05976, EC 2.4.99.18). Catalysed by dolichyl-diphosphooligosaccharide---protein glycosyltransferase subunit 4: OST4 (129030620), 129044389; dolichyl-diphosphooligosaccharide---protein glycosyltransferase: STT3A (129007120), STT3B (129032385); dolichyl-diphosphooligosaccharide---protein glycosyltransferase subunit 1 (ribophorin I): RPN1 (129033501); dolichyl-diphosphooligosaccharide---protein glycosyltransferase subunit 2 (ribophorin II): RPN2 (129021835); dolichyl-diphosphooligosaccharide---protein glycosyltransferase subunit DAD1/OST2: DAD1 (129012784); dolichyl-diphosphooligosaccharide---protein glycosyltransferase subunit DDOST/WBP1: DDOST (129044873); dolichyl-diphosphooligosaccharide---protein glycosyltransferase subunit MAGT1/TUSC3: MAGT1 (129024696), 129040994, TUSC3 (129042204); oligosaccharyltransferase complex subunit OSTC: 129009404, OSTC (129035376), 129035396, 129037921, 129037960; transmembrane protein 258: TMEM258 (129007405); dolichyl-diphosphooligosaccharide--protein glycosyltransferase subunit KCP2: KRTCAP2 (129018196).
* (GlcNAc)2 (Man)9 (Asn)1 => (GlcNAc)2 (Man)8 (Asn)1. H2O + G00011 <=> D-Mannose + G10694 (R06722, EC 3.2.1.209). Catalysed by endoplasmic reticulum Man9GlcNAc2 1,2-alpha-mannosidase: MAN1B1 (129044749).
* (GlcNAc)2 (Man)8 (Asn)1 => (GlcNAc)2 (Man)5 (Asn)1. G10694 + 3 H2O <=> G00012 + 3 D-Mannose (R12479, EC 3.2.1.113). Catalysed by mannosyl-oligosaccharide alpha-1,2-mannosidase: MAN1A2 (129031656), MAN1A1 (129037948), MAN1C1 (129043134).
* (GlcNAc)2 (Man)5 (Asn)1 => (GlcNAc)3 (Man)5 (Asn)1. UDP-N-acetyl-D-glucosamine + G00012 <=> UDP + G00013 (R05983, EC 2.4.1.101). Catalysed by alpha-1,3-mannosyl-glycoprotein beta-1,2-N-acetylglucosaminyltransferase: MGAT1 (129036065).
* (GlcNAc)3 (Man)5 (Asn)1 => (GlcNAc)3 (Man)3 (Asn)1. G00013 + 2 H2O <=> G00014 + 2 alpha-D-Mannose (R05984, EC 3.2.1.114). Catalysed by alpha-mannosidase II: MAN2A2 (129014215), MAN2A1 (129036493).
* (GlcNAc)3 (Man)3 (Asn)1 => (GlcNAc)4 (Man)3 (Asn)1. UDP-N-acetyl-D-glucosamine + G00014 <=> UDP + G00015 (R05985, EC 2.4.1.143). Catalysed by alpha-1,6-mannosyl-glycoprotein beta-1,2-N-acetylglucosaminyltransferase: MGAT2 (129012572).
* (GlcNAc)4 (Man)3 (Asn)1 => Core fucose. GDP-L-fucose + G00015 <=> GDP + Core fucose (R05988, EC 2.4.1.68). Catalysed by glycoprotein 6-alpha-L-fucosyltransferase: FUT8 (129013119).
* Core fucose => (Gal)2 (GlcNAc)4 (LFuc)1 (Man)3 (Asn)1. 2 UDP-D-galactose + Core fucose <=> 2 UDP + G00017 (R05989, EC 2.4.1.38). Catalysed by beta-1,4-galactosyltransferase 1: B4GALT1 (129044702); beta-1,4-galactosyltransferase 2: B4GALT2 (129038295); beta-1,4-galactosyltransferase 3: B4GALT3 (129006026), 129019798.
* (GlcNAc)3 (Man)3 (Asn)1 => (GlcNAc)3 (LFuc)1 (Man)3 (Asn)1. GDP-L-fucose + G00014 <=> GDP + G10770 (R09319, EC 2.4.1.68). Catalysed by glycoprotein 6-alpha-L-fucosyltransferase: FUT8.
* (Gal)1 (GlcNAc)3 (LFuc)1 (Man)3 (Asn)1 => (Gal)1 (GlcNAc)2 (LFuc)1 (Man)3 (Asn)1. G13057 + H2O <=> N-Acetyl-D-glucosamine + G13058 (R09323, EC 3.2.1.52). Catalysed by hexosaminidase: HEXD (129016683).
* UDP-N-acetyl-D-glucosamine + N-Acetyl-D-glucosaminyldiphosphodolichol <=> UDP + N,N'-Chitobiosyldiphosphodolichol (R05970, EC 2.4.1.141). Catalysed by beta-1,4-N-acetylglucosaminyltransferase: ALG13 (129024246); beta-1,4-N-acetylglucosaminyltransferase: ALG14 (129016244).
* GDP-D-mannose + N,N'-Chitobiosyldiphosphodolichol <=> GDP + G00003 (R05972, EC 2.4.1.142). Catalysed by beta-1,4-mannosyltransferase: ALG1 (129016042), 129042265.
* GDP-D-mannose + G00003 <=> GDP + G00004 (R05973, EC 2.4.1.132). Catalysed by alpha-1,3/alpha-1,6-mannosyltransferase: ALG2 (129043777).
* UDP-N-acetyl-D-glucosamine + G00015 <=> UDP + G00020 (R05987, EC 2.4.1.145). Catalysed by alpha-1,3-mannosylglycoprotein beta-1,4-N-acetylglucosaminyltransferase A/B: MGAT4A (129030792), MGAT4D (129034730), MGAT4B (129037503).
* G00005 + GDP-D-mannose <=> G10526 + GDP (R06127, EC 2.4.1.131). Catalysed by alpha-1,2-mannosyltransferase: ALG11 (129011415).
* G10526 + GDP-D-mannose <=> G00006 + GDP (R06128, EC 2.4.1.131). Catalysed by alpha-1,2-mannosyltransferase: ALG11.
* GDP-D-mannose + G00004 <=> GDP + G00005 (R06238, EC 2.4.1.257). Catalysed by alpha-1,3/alpha-1,6-mannosyltransferase: ALG2.
* Dolichyl phosphate D-mannose + G00006 <=> Dolichyl phosphate + G10595 (R06258, EC 2.4.1.258). Catalysed by alpha-1,3-mannosyltransferase: ALG3 (129033211).
* Dolichyl phosphate D-mannose + G10596 <=> Dolichyl phosphate + G10597 (R06260, EC 2.4.1.260). Catalysed by alpha-1,6-mannosyltransferase: ALG12 (129023185).
* Dolichyl phosphate D-mannose + G10597 <=> Dolichyl phosphate + G00007 (R06261, EC 2.4.1.261). Catalysed by alpha-1,2-mannosyltransferase: ALG9 (129008241).

## Interactions and regulation (reference wiring, genes placed by orthology)
* MAN1B1 is linked to MAN1A2/MAN1A1/MAN1C1 (relation type not given).
* MAN1A2/MAN1A1/MAN1C1 is linked to MGAT1 (relation type not given).
* MGAT1 is linked to MAN2A2/MAN2A1 (relation type not given).
* MAN2A2/MAN2A1 is linked to MGAT2 (relation type not given).

## Other genes on the map
* ST3GAL3 (129038362): (RefSeq) CMP-N-acetylneuraminate-beta-1,4-galactoside alpha-2,3-sialyltransferase isoform X1 [K00781; EC 2.4.3.6]
* B4GALNT3 (129009529): (RefSeq) beta-1,4-N-acetylgalactosaminyltransferase 3 isoform X1 [K09656; EC 2.4.1.244]
* B4GALNT4 (129007170): (RefSeq) N-acetyl-beta-glucosaminyl-glycoprotein 4-beta-N-acetylgalactosaminyltransferase 1 isoform X1 [K09657; EC 2.4.1.244]
* CHST8 (129020205): carbohydrate 4-sulfotransferase 8 [K09672; EC 2.8.2.-]
* CHST9 (129019005): carbohydrate 4-sulfotransferase 9 [K09673; EC 2.8.2.-]
* HEXA (129014283): (RefSeq) beta-hexosaminidase subunit alpha isoform X1 [K12373; EC 3.2.1.52]
* HEXB (129036081): (RefSeq) beta-hexosaminidase subunit beta [K12373; EC 3.2.1.52]
* MGAT4C (129009489): (RefSeq) alpha-1,3-mannosyl-glycoprotein 4-beta-N-acetylglucosaminyltransferase C isoform X1 [K13748; EC 2.4.1.201, 2.4.1.145]
* 129017167: alpha-1,3-mannosyl-glycoprotein 4-beta-N-acetylglucosaminyltransferase C-like isoform X1 [K13748; EC 2.4.1.201, 2.4.1.145]

The pathway described above: Various types of N-glycan biosynthesis - Pongo pygmaeus (Bornean orangutan)
KEGG pathway ppyg00513
Class: Metabolism > Glycan biosynthesis and metabolism

## Modules complete in this genome
* N-glycosylation by oligosaccharyltransferase (M00072)
